Pentose and glucuronate interconversions - Eptesicus fuscus (big brown bat)
KEGG pathway efus00040
Organism: Eptesicus fuscus (big brown bat) (Eukaryotes > Animals > Mammals > Chiroptera)
Derived from the reference map by orthology, which does not show that the pathway is active here.
Class: Metabolism > Carbohydrate metabolism

Glucuronate pathway (uronate pathway) (module M00014, complete in this genome):
Step 1: UDP-glucose <=> UDP-glucuronate. UDP-glucose + H2O + 2 NAD+ <=> UDP-glucuronate + 2 NADH + 2 H+ (R00286, EC 1.1.1.22). Catalysed by UDPglucose 6-dehydrogenase: UGDH (103284913).
Step 2: UDP-glucuronate <=> beta-D-Glucuronoside. UDP-glucuronate + ROH <=> UDP + beta-D-Glucuronoside (R01383, EC 2.4.1.17). Catalysed by glucuronosyltransferase: 103283210, 103283443, 103283444, 103301735, 103303629, 103303631, 103303632, 103303637, 103303638, 103304921, 129147050, 129150490, 129150707, 129151981.
Step 3: beta-D-Glucuronoside => D-Glucuronate. H2O + beta-D-Glucuronoside <=> D-Glucuronate + Alcohol (R01478, EC 3.2.1.31). Catalysed by beta-glucuronidase: GUSB (103286271); klotho: KL (103303311).
Step 4: D-Glucuronate <=> L-Gulonate. L-Gulonate + NADP+ <=> D-Glucuronate + NADPH + H+ (R01481, EC 1.1.1.2). Catalysed by alcohol dehydrogenase (NADP+): AKR1A1 (103294788).
Step 5: L-Gulonate <=> 3-Dehydro-L-gulonate. L-Gulonate + NAD+ <=> 3-Dehydro-L-gulonate + NADH + H+ (R02640, EC 1.1.1.45). Catalysed by L-gulonate 3-dehydrogenase: CRYL1 (103301254).
Step 6: 3-Dehydro-L-gulonate <=> L-Xylulose. 3-Dehydro-L-gulonate <=> L-Xylulose + CO2 (R01905, EC 4.1.1.34). Catalysed by dehydro-L-gulonate decarboxylase: BKGD (103292930).
Step 7: L-Xylulose <=> Xylitol. Xylitol + NADP+ <=> L-Xylulose + NADPH + H+ (R01904, EC 1.1.1.10). Catalysed by L-xylulose reductase: DCXR (103298338).
Step 8: Xylitol <=> D-Xylulose. Xylitol + NAD+ <=> D-Xylulose + NADH + H+ (R01896, EC 1.1.1.14). Catalysed by L-iditol 2-dehydrogenase: SORD (103287386).
Step 9: D-Xylulose <=> D-Xylulose 5-phosphate. ATP + D-Xylulose <=> ADP + D-Xylulose 5-phosphate (R01639, EC 2.7.1.17). Catalysed by xylulokinase: XYLB (103300320).

Further reactions:
D-Glucose 1-phosphate => UDP-glucose. UTP + D-Glucose 1-phosphate <=> Diphosphate + UDP-glucose (R00289, EC 2.7.7.9). Catalysed by UTP--glucose-1-phosphate uridylyltransferase: UGP2 (103291488).
Xylitol <=> D-Xylose. Xylitol + NADP+ <=> D-Xylose + NADPH + H+ (R01431, EC 1.1.1.21). Catalysed by aldehyde reductase: 103294122, 103294172.
D-Xylose => D-Xylonolactone. D-Xylose + NADP+ <=> D-Xylonolactone + NADPH + H+ (R01430, EC 1.1.1.179). Catalysed by dihydrodiol dehydrogenase / D-xylose 1-dehydrogenase (NADP): DHDH (103297648).
D-Ribulose 5-phosphate <=> D-Xylulose 5-phosphate (R01529, EC 5.1.3.1). Catalysed by ribulose-phosphate 3-epimerase: RPE (103289349).
D-Ribulose <=> D-Ribulose 5-phosphate. ATP + D-Ribulose <=> ADP + D-Ribulose 5-phosphate (R01526, EC 2.7.1.47). Catalysed by D-ribulokinase: FGGY (103284068).
L-Arabitol <=> L-Arabinose. L-Arabitol + NAD+ <=> L-Arabinose + NADH + H+ (R01758, EC 1.1.1.21). Catalysed by aldehyde reductase: 103294122, 103294172.
L-Arabitol <=> L-Arabinose. L-Arabitol + NADP+ <=> L-Arabinose + NADPH + H+ (R01759, EC 1.1.1.21). Catalysed by aldehyde reductase: 103294122, 103294172.
D-Ribitol 5-phosphate <=> CDP-ribitol. CTP + D-Ribitol 5-phosphate <=> Diphosphate + CDP-ribitol (R02921, EC 2.7.7.40). Catalysed by D-ribitol-5-phosphate cytidylyltransferase: CRPPA (103292306).

Modules complete in this genome:
Glucuronate pathway (uronate pathway) (M00014)
